# RNA processing > pre-mRNA splicing > U2-type-intron-specific major spliceosome > U4/U6 small nuclear ribonucleoprotein particle (snRNP) > protein factor (PRPF3)

Organism: Salvia bowleyana
Source: MapMan bin assignment (PLAZA 5.0)

Genes assigned to this bin (2):
- SalBow3G0936
- SalBow8G1202

Identifier: 16.2.1.3.1
Parent bin: RNA processing > pre-mRNA splicing > U2-type-intron-specific major spliceosome > U4/U6 small nuclear ribonucleoprotein particle (snRNP)
